Phospholipid metabolism in Melipona quadrifasciata

Class: Lipid metabolism. Proteins placed by automatic annotation (unreviewed entries).

Other members. Genes: WN51_08461 (A0A0N0BKA2), WN51_09776 (A0A0N0U6B7)
